Organism: Pedobacter nutrimenti. Proteins placed by automatic annotation (unreviewed entries).

Member: aldose 1-epimerase (EC 5.1.3.3). Genes: B0O44_11017 (A0A318U786), B0O44_101445 (A0A318UN62)
  alpha-D-glucose = beta-D-glucose [RHEA:10264]

Pathway: hexose metabolism (carbohydrate metabolism) in Pedobacter nutrimenti.
